RNA degradation - Candidatus Babela massiliensis
KEGG pathway dpb03018
Organism: Candidatus Babela massiliensis (Prokaryotes > Bacteria > Bacteria incertae sedis > Babela)
Projected from a reference pathway through KEGG orthologs, so not all of it need apply to this organism.
Only part of this genome's gene assignments is listed here.
Class: Genetic Information Processing > Folding, sorting and degradation

Genes:
- pnp (BABL1_gene_482): polyribonucleotide nucleotidyltransferase [K00962; EC 2.7.7.8]
- eno (BABL1_gene_313): enolase 1/2/3 [K01689; EC 4.2.1.11]
- rho (BABL1_gene_158): transcription termination factor Rho [K03628]
- dnaK (BABL1_gene_960): molecular chaperone DnaK [K04043]
- groL (BABL1_gene_71): chaperonin GroEL [K04077; EC 5.6.1.7]
- cshA (BABL1_gene_22): Superfamily II DNA and RNA helicase [K05592; EC 5.6.2.7]
- rny (BABL1_gene_948): ribonucrease Y [K18682; EC 3.1.-.-]
